# Pag.B04G001324.1.v3.1
Organism: Populus alba x Populus glandulosa

Ligands in cell-cell communication lists:
1. Pag.B09G001317.1.v3.1: listed by PlantPhoneDB; from orthologs
2. Pag.B09G001317.3.v3.1: listed by PlantPhoneDB; from orthologs
3. Pag.B09G001317.6.v3.1: listed by PlantPhoneDB; from orthologs
4. Pag.B09G001317.8.v3.1: listed by PlantPhoneDB; from orthologs
5. Pag.B09G001317.9.v3.1: listed by PlantPhoneDB; from orthologs